Pyruvate oxidation in Rossellomorea marisflavi 151-25

Genome GCF_009806575.1 (Bacilli); 6 of 10 orthologous groups present.

- AcoB, Pyruvate/2-oxoglutarate/acetoin dehydrogenase complex, dehydrogenase (E1) component, beta subunit (COG0022; EC 1.2.4.1): D5E69_RS09330 (WP_048004199.1, 325 aa), D5E69_RS14090 (WP_048005987.1, 327 aa)
  N(6)-[(R)-lipoyl]-L-lysyl-[protein] + pyruvate + H(+) = N(6)-[(R)-S(8)-acetyldihydrolipoyl]-L-lysyl-[protein] + CO2
- AceF, Pyruvate/2-oxoglutarate dehydrogenase complex, dihydrolipoamide acyltransferase (E2) component (COG0508; EC 2.3.1.12): D5E69_RS02600 (WP_048005719.1, 374 aa), D5E69_RS09335 (WP_048004198.1, 433 aa), D5E69_RS12485 (WP_048003791.1, 412 aa), D5E69_RS14085 (WP_159129800.1, 427 aa)
  N(6)-[(R)-dihydrolipoyl]-L-lysyl-[protein] + acetyl-CoA = N(6)-[(R)-S(8)-acetyldihydrolipoyl]-L-lysyl-[protein] + CoA
- PorA, Pyruvate:ferredoxin oxidoreductase or related 2-oxoacid:ferredoxin oxidoreductase, alpha subunit (COG0674; EC 1.2.7.1): D5E69_RS10525 (WP_048013100.1, 583 aa)
  2 oxidized [2Fe-2S]-[ferredoxin] + pyruvate + CoA = 2 reduced [2Fe-2S]-[ferredoxin] + acetyl-CoA + CO2 + H(+)
- PorB, Pyruvate:ferredoxin oxidoreductase or related 2-oxoacid:ferredoxin oxidoreductase, beta subunit (COG1013; EC 1.2.7.1): D5E69_RS10530 (WP_048013101.1, 288 aa)
  2 oxidized [2Fe-2S]-[ferredoxin] + pyruvate + CoA = 2 reduced [2Fe-2S]-[ferredoxin] + acetyl-CoA + CO2 + H(+)
- PorG, Pyruvate:ferredoxin oxidoreductase or related 2-oxoacid:ferredoxin oxidoreductase, gamma subunit (COG1014; EC 1.2.7.1): D5E69_RS10525 (WP_048013100.1, 583 aa)
  2 oxidized [2Fe-2S]-[ferredoxin] + pyruvate + CoA = 2 reduced [2Fe-2S]-[ferredoxin] + acetyl-CoA + CO2 + H(+)
- AcoA, TPP-dependent pyruvate or acetoin dehydrogenase subunit alpha (COG1071; EC 1.2.4.1): D5E69_RS02590 (WP_159129151.1, 354 aa), D5E69_RS09325 (WP_048004200.1, 371 aa), D5E69_RS14095 (WP_048005988.1, 332 aa)
  N(6)-[(R)-lipoyl]-L-lysyl-[protein] + pyruvate + H(+) = N(6)-[(R)-S(8)-acetyldihydrolipoyl]-L-lysyl-[protein] + CO2
Not found in this genome: PorD (COG1144), PflD (COG1882), AceE (COG2609), PDC1 (COG3961)
